EMBL GEMs Roseomonas stagni DSM 19981, a genome-scale metabolic model of Roseomonas stagni DSM 19981: subsystems with one or two reactions
The model file names no subsystems; reactions are grouped by the subsystem or pathway that their identifiers have in BiGG, VMH, KEGG or MetaCyc, so a group may be only a fragment of its pathway.

Benzoate degradation
1. 3-oxoadipyl-CoA thiolase, EC 2.3.1.174
   Coenzyme A + 3-Oxoadipyl-CoA -> Acetyl-CoA + Succinyl-CoA  (cytosol)
   Genes: WP_092954867.1 or WP_092957688.1

Aminosugars metabolism
1. Phosphoacetylglucosamine mutase, EC 5.4.2.3
   N-Acetyl-D-glucosamine 6-phosphate <-> N-Acetyl-D-glucosamine 1-phosphate  (cytosol)

Carbohydrate Metabolism
1. Acetolactate decarboxylase, EC 4.1.1.5
   (S)-2-Acetolactate + H+ -> CO2 + R Acetoin  (cytosol)

Propanoate metabolism
1. Acetyl-CoA synthase (propionate), EC 6.2.1.17
   ATP + Coenzyme A + Propionate (n-C3:0) -> AMP + Propanoyl-CoA + Diphosphate  (cytosol)
   Genes: WP_092956045.1 or WP_092962819.1
2. (S)-Methylmalonate semialdehyde:NAD+ oxidoreductase (CoA-propanoylating), EC 1.2.1.27
   Coenzyme A + Nicotinamide adenine dinucleotide + (S)-Methylmalonate semialdehyde -> CO2 + Nicotinamide adenine dinucleotide - reduced + Propanoyl-CoA  (cytosol)

Pyruvate Met
1. Acylphosphatase (2), EC 3.6.1.7
   Acetyl phosphate + H2O -> Acetate + H+ + Phosphate  (cytosol)
   Genes: WP_092961002.1

Nucleotide Metabolism
1. Adenylate kinase (Inorganic triphosphate), EC 2.7.4.3
   AMP + Inorganic triphosphate <-> ADP + Diphosphate  (cytosol)
   Genes: WP_092961061.1
2. CTP synthase  NH3, EC 6.3.4.2
   ATP + Ammonium + UTP -> ADP + CTP + 2 H+ + Phosphate  (cytosol)
   Genes: WP_092961770.1

Nucleotides
1. Adenylate kinase (d form)
   DAMP + DATP <-> 2 DADP  (cytosol)
   Genes: WP_092961061.1
2. Sulfate adenylyltransferase, EC 2.7.7.4
   ATP + H+ + Sulfate -> Adenosine 5'-phosphosulfate + Diphosphate  (cytosol)
   Genes: WP_092956197.1 and WP_092960812.1

Thiamine metabolism
1. 4 amino 5 hydroxymethyl 2 methylpyrimidine synthetase
   5-amino-1-(5-phospho-D-ribosyl)imidazole + 2 H+ -> 4-Amino-5-hydroxymethyl-2-methylpyrimidine + Glycolaldehyde + Phosphate  (cytosol)
2. Thiaminase, EC 3.5.99.2
   H2O + Thiamin -> 4-Amino-5-hydroxymethyl-2-methylpyrimidine + 4-Methyl-5-(2-hydroxyethyl)-thiazole + H+  (cytosol)
   Genes: WP_092962081.1

Purine metabolism (De novo)
1. Phosphoribosylaminoimidazole carboxylase  ATP dependent
   5-amino-1-(5-phospho-D-ribosyl)imidazole + ATP + CO2 + H2O -> 5-amino-1-(5-phospho-D-ribosyl)imidazole-4-carboxylate + ADP + 2 H+ + Phosphate  (cytosol)
   Genes: WP_092962148.1 and WP_092962149.1

IMP Biosynthesis
1. Phosphoribosylaminoimidazole carboxylase, EC 4.1.1.21
   5-amino-1-(5-phospho-D-ribosyl)imidazole + CO2 <-> 5-amino-1-(5-phospho-D-ribosyl)imidazole-4-carboxylate + H+  (cytosol)
   Genes: WP_092962148.1 and WP_092962149.1

TCA cycle
1. Pyruvate dehydrogenase (dihydrolipoamide dehydrogenase) reversible, EC 1.8.1.4
   Nicotinamide adenine dinucleotide + Dihydrolipoamide -> H+ + Nicotinamide adenine dinucleotide - reduced + Lipoamide  (cytosol)
   Genes: WP_092956376.1
2. Oxoglutarate dehydrogenase (lipoamide), EC 1.2.4.2
   2-Oxoglutarate + H+ + Lipoamide <-> CO2 + S Succinyldihydrolipoamide  (cytosol)
   Genes: WP_092956355.1

Stickland Reaction
1. D-alanine transaminase, EC 2.6.1.21
   2-Oxoglutarate + D-Alanine <-> D-Glutamate + Pyruvate  (cytosol)
   Genes: WP_092960433.1

Redox Metabolism
1. Peroxidase (multiple substrates), EC 1.11.1.7
   Hydrogen peroxide + Methanol -> Formaldehyde + 2 H2O  (cytosol)
   Genes: WP_092959701.1
2. Aldehyde dehydrogenase  formaldehyde  NAD, EC 1.2.1.46
   Formaldehyde + H2O + Nicotinamide adenine dinucleotide -> Formate + 2 H+ + Nicotinamide adenine dinucleotide - reduced  (cytosol)
   Genes: WP_092954567.1 or WP_092960041.1

Ubiquinone Biosynthesis
1. S-adenosylmethione:2-demthylmenaquinone methyltransferase (menaquinone 8)
   2-Demethylmenaquinone 8 + S-Adenosyl-L-methionine + H+ -> S-Adenosyl-L-homocysteine + Menaquinol 8  (cytosol)
   Genes: WP_092954690.1

ATP-driven transport
1. L-arginine transport via ABC system, EC 3.6.3.21
   ATP [cytosol] + H2O [cytosol] + L-Arginine [extracellular space] -> ADP [cytosol] + L-Arginine [cytosol] + H+ [cytosol] + Phosphate [cytosol]
   Genes: WP_092954176.1 and WP_092957946.1 and WP_092957949.1

Alternate Carbon and Nitrogen source, Amines and Polyamines Metabolism
1. Betaine-aldehyde dehydrogenase, EC 1.2.1.8
   Betaine aldehyde + H2O + Nicotinamide adenine dinucleotide phosphate -> Glycine betaine + 2 H+ + Nicotinamide adenine dinucleotide phosphate - reduced  (cytosol)
   Genes: WP_092960041.1
2. CHOLINE-SULFATASE-RXN, EC 3.1.6.6
   H2O + Choline sulfate -> Choline + H+ + Sulfate  (cytosol)
   Genes: WP_092959645.1

Aromatic Compounds Degradation, Toluene Pathway
1. Catechol 2 3 dioxygenase, EC 1.13.11.2
   O2 + Catechol -> 2-Hydroxymuconate semialdehyde  (cytosol)
   Genes: WP_092955007.1
2. 2 hydroxymuconic semi aldehyde, EC 3.7.1.9
   H2O + 2-Hydroxymuconate semialdehyde -> Formate + 2 H+ + 2-Oxopent-4-enoate  (cytosol)
   Genes: WP_092963157.1

Other function
1. Choline dehydrogenase  FAD dependent, EC 1.1.99.1
   Choline + Flavin adenine dinucleotide oxidized -> Betaine aldehyde + Flavin adenine dinucleotide reduced  (cytosol)
   Genes: WP_092962339.1

Pyrimidine metabolism
1. DCTP deaminase, EC 3.5.4.13
   CTP + H+ + H2O -> Ammonium + UTP  (cytosol)
   Genes: WP_092962012.1
2. Thymidylate synthase (FAD dependent), EC 2.1.1.148
   DUMP + H+ + 5,10-Methylenetetrahydrofolate + Nicotinamide adenine dinucleotide phosphate - reduced -> DTMP + Nicotinamide adenine dinucleotide phosphate + 5,6,7,8-Tetrahydrofolate  (cytosol)
   Genes: WP_092959019.1

Folate biosynthesis
1. Dihydroneopterin aldolase
   Dihydroneopterin -> Glycolaldehyde + 2 Amino 4 hydroxy 6 hydroxymethyl 7 8 dihydropteridine  (cytosol)
2. Dihydropteroate synthase
   4-Aminobenzoate + 2 Amino 4 hydroxy 6 hydroxymethyl 7 8 dihydropteridine -> Dihydropteroate + H2O  (cytosol)
   Genes: WP_092958301.1

Phenylacetyl-CoA pathway
1. 1,2-Dihydroxy-1,2-dihydrophenylacetyl-CoA Hydratase/Isomerase/Ketothiolase complex
   Coenzyme A + 2 H2O + 1,2-Dihydroxy-1,2-dihydrophenylacetyl-CoA -> (3S)-3-Hydroxyadipyl-CoA + Acetyl-CoA + H+ + H2  (cytosol)
   Genes: (WP_092957688.1 and WP_092961179.1 and WP_092962706.1) or (WP_092957688.1 and WP_092962381.1 and WP_092962706.1)

Pyrimidine catabolism
1. Dihydropyrimidinase (5,6-dihydrouracil), EC 3.5.2.2
   5,6-dihydrouracil + H2O -> H+ + N-Carbamoyl-beta-alanine  (cytosol)
   Genes: WP_092961866.1
2. B-ureidopropionase, EC 3.5.1.6
   2 H+ + H2O + N-Carbamoyl-beta-alanine -> Beta-Alanine + CO2 + Ammonium  (cytosol)
   Genes: WP_092962876.1

Riboflavin metabolism
1. GTP cyclohydrolase II
   GTP + 3 H2O -> Formate + 2 H+ + Diphosphate + 2 5 Diamino 6 hydroxy 4 5 phosphoribosylamino pyrimidine  (cytosol)
   Genes: WP_092959460.1 or WP_092960069.1
2. Diaminohydroxyphosphoribosylaminopyrimidine deaminase
   H+ + H2O + 2 5 Diamino 6 hydroxy 4 5 phosphoribosylamino pyrimidine -> 5-Amino-6-(5'-phosphoribosylamino)uracil + Ammonium  (cytosol)
   Genes: WP_092960065.1

Fatty acid synthesis
1. Fatty acid biosynthesis (n-C20:0)
   3 H+ + Malonyl-[acyl-carrier protein] + 2 Nicotinamide adenine dinucleotide phosphate - reduced + Octadecanoyl-ACP (n-C18:0ACP) -> Acyl carrier protein + CO2 + H2O + 2 Nicotinamide adenine dinucleotide phosphate + Eicosanoyl-ACP (n-C20:0)  (cytosol)

Sulfur metabolism
1. FMNH2 dependent monooxygenase
   Reduced FMN + O2 + Taurine -> Aminoacetaldehyde + FMN + H+ + H2O + Sulfite  (cytosol)
   Genes: WP_092955553.1
2. Sulfite reductase (NADPH2), EC 1.8.1.2
   5 H+ + 3 Nicotinamide adenine dinucleotide phosphate - reduced + Sulfite -> 3 H2O + Hydrogen sulfide + 3 Nicotinamide adenine dinucleotide phosphate  (cytosol)

Photosynthesis
1. Ferredoxin---NADP+ reductase, EC 1.18.1.2
   H+ + Nicotinamide adenine dinucleotide phosphate + 2 Reduced ferredoxin <-> Nicotinamide adenine dinucleotide phosphate - reduced + 2 Oxidized ferredoxin  (cytosol)

Glycolysis
1. GADktpp, EC 1.1.99.3
   Flavin adenine dinucleotide oxidized [cytosol] + D-Gluconate [periplasm] <-> Flavin adenine dinucleotide reduced [cytosol] + 2-Dehydro-D-gluconate [periplasm]

One carbon pool by folate
1. Glycine cleavage complex, EC 2.1.2.10
   5,6,7,8-Tetrahydrofolate + S Aminomethyldihydrolipoylprotein -> 5,10-Methylenetetrahydrofolate + Ammonium + Dihydrolipolprotein  (cytosol)

Glyoxylate Metabolism
1. Glycolate dehydrogenase (NAD), EC 1.1.1.79
   Glyoxylate + H+ + Nicotinamide adenine dinucleotide - reduced -> Glycolate + Nicotinamide adenine dinucleotide  (cytosol)
   Genes: WP_092958078.1 or WP_092958549.1 or WP_092963113.1
2. Glycolate dehydrogenase (NADP), EC 1.1.1.79
   Glyoxylate + H+ + Nicotinamide adenine dinucleotide phosphate - reduced -> Glycolate + Nicotinamide adenine dinucleotide phosphate  (cytosol)
   Genes: WP_092958549.1 or WP_092963113.1

Calvin cycle/Pentose phosphate pathway
1. Glyoxalase I; Ni-dependent, EC 4.4.1.5
   (R)-S-Lactoylglutathione <-> Reduced glutathione + Methylglyoxal  (cytosol)
   Genes: WP_092960828.1

Glutathione metabolism
1. Glutathione peridoxase, EC 1.11.1.9
   2 Reduced glutathione + Hydrogen peroxide -> Oxidized glutathione + 2 H2O  (cytosol)
   Genes: WP_092961741.1
2. 5-Oxoproline amidohydrolase (ATP-hydrolysing) (ir), EC 3.5.2.9
   ATP + 2 H2O + 5-Oxoproline -> ADP + L-Glutamate + H+ + Phosphate  (cytosol)
   Genes: WP_092958600.1 or WP_092961332.1

Terpenoid backbone biosynthesis
1. Hydroxymethylglutaryl-CoA lyase, EC 4.1.3.4
   Hydroxymethylglutaryl CoA -> Acetoacetate + Acetyl-CoA  (cytosol)
   Genes: WP_092958114.1 or WP_092961133.1

Citrate cycle (TCA cycle)
1. Isocitrate dehydrogenase (NAD), EC 1.1.1.41
   Isocitrate + Nicotinamide adenine dinucleotide <-> 2-Oxoglutarate + CO2 + Nicotinamide adenine dinucleotide - reduced  (cytosol)
   Genes: WP_092957360.1

Starch and sucrose metabolism
1. Alpha glucosidase, EC 3.2.1.20
   H2O + Maltose -> 2 D-Glucose  (cytosol)
   Genes: WP_092954099.1

Fructose and mannose metabolism
1. Mannose 1 phosphate guanylyltransferase, EC 2.7.7.13
   GTP + H+ + D-Mannose 1-phosphate -> GDP-D-mannose + Diphosphate  (cytosol)
   Genes: WP_092959685.1
2. D sorbitol dehydrogenase  D fructose producing, EC 1.1.1.15
   Nicotinamide adenine dinucleotide + D-Sorbitol -> D-Fructose + H+ + Nicotinamide adenine dinucleotide - reduced  (cytosol)
   Genes: WP_092955540.1

Inositol phosphate metabolism
1. Myo Inositol 1 phosphate synthase, EC 5.5.1.4
   D-Glucose 6-phosphate -> 1D-myo-Inositol 1-phosphate  (cytosol)
   Genes: WP_092960508.1

1 2 Propanediol Catabolism
1. Methylmalonate-semialdehyde dehydrogenase (propanol), EC 1.2.1.87
   Coenzyme A + Nicotinamide adenine dinucleotide + Propanal <-> H+ + Nicotinamide adenine dinucleotide - reduced + Propanoyl-CoA  (cytosol)

Mannitol Metabolism
1. Mannitol dehydrogenase (fructose), EC 1.1.1.67
   Nicotinamide adenine dinucleotide + D-Mannitol -> D-Fructose + H+ + Nicotinamide adenine dinucleotide - reduced  (cytosol)
   Genes: WP_092961412.1
2. Mannitol dehydrogenase, EC 1.1.1.255
   Nicotinamide adenine dinucleotide + D-Mannitol <-> H+ + D-Mannose + Nicotinamide adenine dinucleotide - reduced  (cytosol)
   Genes: WP_092961412.1

Energy Metabolism
1. NADH dehydrogenase
   3 H+ [cytosol] + Nicotinamide adenine dinucleotide - reduced [cytosol] + Ubiquinone [cytosol] -> Nicotinamide adenine dinucleotide [cytosol] + 2 H+ [extracellular space] + Ubiquinol [cytosol]
   Genes: WP_092961217.1

NAD Metabolism
1. Nicotinate-mononucleotide adenylyltransferase, EC 6.3.5.1
   ATP + Deamino-NAD+ + L-Glutamine + H2O -> AMP + L-Glutamate + H+ + Nicotinamide adenine dinucleotide + Diphosphate  (cytosol)
   Genes: WP_092956981.1
2. Nicotinamide ribonucleotide phosphohydrolase, EC 3.1.3.5
   H2O + NMN -> Phosphate + N Ribosylnicotinamide C11H15N2O5  (cytosol)

Nicotinate and nicotinamide metabolism
1. NAPRTase, EC 2.4.2.11
   H+ + Nicotinate + 5-Phospho-alpha-D-ribose 1-diphosphate -> Nicotinate D-ribonucleotide + Diphosphate  (cytosol)
   Genes: WP_092956973.1

Channel-type facilitator
1. Nitrite transport, extracellular
   Nitrite [cytosol] -> Nitrite [extracellular space]
   Genes: WP_092955885.1

Other
1. Ammomnium proton dissociation
   H+ + Ammonia <-> Ammonium  (cytosol)
   Genes: none (spontaneous)

Biomass and maintenance functions
1. Nucleoside-triphosphatase (ATP), EC 3.6.4.9
   ATP + H2O -> ADP + H+ + Phosphate  (cytosol)
   Genes: WP_092956393.1 or WP_092959446.1 or WP_092960911.1
2. ATP maintenance requirement, EC 3.6.1.15, 3.6.1.3, 3.6.1.5
   ATP + H2O -> ADP + H+ + Phosphate  (cytosol)
   Genes: none (spontaneous)

Nitrite metabolism
1. NTRARz
   Nitrate + Reduced thioredoxin -> H2O + Nitrite + Oxidized thioredoxin  (cytosol)
   Genes: WP_092958022.1

Amino Acid Metabolism
1. PUTA3, EC 1.2.1.88
   L-Glutamate 5-semialdehyde + H2O + Nicotinamide adenine dinucleotide -> L-Glutamate + 2 H+ + Nicotinamide adenine dinucleotide - reduced  (cytosol)
   Genes: WP_092962707.1
2. Ornithine transacetylase, EC 2.3.1.35
   N2-Acetyl-L-ornithine + L-Glutamate <-> N-Acetyl-L-glutamate + Ornithine  (cytosol)
   Genes: WP_092962443.1 or WP_092963039.1

Gluconeogenesis
1. Pyruvate dehydrogenase (lipoamide), EC 1.2.4.1
   H+ + Pyruvate + Lipoamide -> CO2 + S-Acetyldihydrolipoamide  (cytosol)
   Genes: WP_092960861.1
2. Pyruvate dehydrogenase (dihydrolipoamide) reversible, EC 2.3.1.12
   Coenzyme A + S-Acetyldihydrolipoamide <-> Acetyl-CoA + Dihydrolipoamide  (cytosol)

Phenylalanine metabolism
1. Phenylacetyl-CoA oxygenase/reductase
   H2 + O2 + Phenylacetyl-CoA -> 1,2-Dihydroxy-1,2-dihydrophenylacetyl-CoA  (cytosol)
   Genes: WP_092959195.1 and WP_092959197.1 and WP_092959199.1 and WP_092959200.1 and WP_092959202.1

Respiration
1. Polyphosphate kinase
   ATP + Diphosphate -> ADP + Inorganic triphosphate  (cytosol)
   Genes: WP_092956595.1 or WP_092962029.1
2. Polyphosphate kinase
   ATP + Phosphate -> ADP + Diphosphate  (cytosol)
   Genes: WP_092962029.1

Nucleotides and nucleic acids
1. Phosphoribosylformylglycinamidine synthase, EC 6.3.5.3
   ATP + N2-Formyl-N1-(5-phospho-D-ribosyl)glycinamide + L-Glutamine + H2O -> ADP + 2-(Formamido)-N1-(5-phospho-D-ribosyl)acetamidine + L-Glutamate + 2 H+ + Phosphate  (cytosol)
   Genes: WP_092957016.1 and WP_092957019.1 and WP_092957025.1
2. Uricase, EC 1.7.3.3
   2 H2O + O2 + Urate -> Allantoin + CO2 + Hydrogen peroxide  (cytosol)
   Genes: WP_092962120.1

Vitamin B6 metabolism
1. Pyridoxine oxidase, EC 1.4.3.5
   O2 + Pyridoxine -> Hydrogen peroxide + Pyridoxal  (cytosol)
   Genes: WP_092960860.1 or WP_092962090.1

Alternate Carbon source
1. Raffinose hydrolase, EC 3.2.1.26
   H2O + Raffinose -> D-Fructose + Melibiose  (periplasm)

Pentose and glucuronate interconversions
1. Ribitol transport in via proton symporter
   H+ [extracellular space] + Ribitol [extracellular space] -> H+ [cytosol] + Ribitol [cytosol]
2. Ribitol dehydrogenase, EC 1.1.1.56
   Nicotinamide adenine dinucleotide + Ribitol <-> H+ + Nicotinamide adenine dinucleotide - reduced + D-Ribulose  (cytosol)
   Genes: WP_092961326.1

Secondary transporters
1. D sorbitol transport in via proton symport
   H+ [extracellular space] + D-Sorbitol [extracellular space] -> H+ [cytosol] + D-Sorbitol [cytosol]

Cofactor Metabolism
1. SHCHF2
   Fe2+ + Sirohydrochlorin 2 -> 2 H+ + Siroheme  (cytosol)
   Genes: WP_092959072.1

Alanine, aspartate and glutamate metabolism
1. Serine-pyruvate aminotransferase, EC 2.6.1.51
   Pyruvate + L-Serine <-> L-Alanine + Hydroxypyruvate  (cytosol)
   Genes: WP_092958014.1

Oxidoreduction of electron transfer metabolites
1. Succinyl-coA reductase (NADPH), EC 1.2.1.76
   H+ + Nicotinamide adenine dinucleotide phosphate - reduced + Succinyl-CoA <-> Coenzyme A + Nicotinamide adenine dinucleotide phosphate + Succinic semialdehyde  (cytosol)
   Genes: WP_092956964.1

SUCC transport
1. Succinate transport via ABC system
   ATP [cytosol] + H2O [cytosol] + Succinate [extracellular space] -> ADP [cytosol] + H+ [cytosol] + Phosphate [cytosol] + Succinate [cytosol]
   Genes: WP_092961597.1

Cofactor and Prosthetic Group Metabolism
1. Hydrogen peroxide reductase (thioredoxin), EC 1.11.1.16
   Hydrogen peroxide + Reduced thioredoxin -> 2 H2O + Oxidized thioredoxin  (cytosol)
   Genes: (WP_092959691.1 and WP_092962069.1) or (WP_092961658.1 and WP_092962069.1)

Tryptophan metabolism
1. Tryptophan transaminase, EC 2.6.1.27
   2-Oxoglutarate + L-Tryptophan <-> L-Glutamate + Indolepyruvate  (cytosol)
   Genes: WP_092955287.1 or WP_092960740.1 or WP_092962061.1

UREA CYCLE
1. Urease, EC 3.5.1.5
   2 H+ + H2O + Urea -> CO2 + 2 Ammonium  (cytosol)
   Genes: (WP_092957222.1 and WP_092957225.1 and WP_092957228.1) or (WP_092957219.1 and WP_092957222.1 and WP_092957225.1 and WP_092957228.1 and WP_092957231.1 and WP_092957234.1 and WP_092957609.1)

Transport, ABC system
1. Urea transport via ABC system (periplasm)
   ATP [cytosol] + H2O [cytosol] + Urea [periplasm] -> ADP [cytosol] + H+ [cytosol] + Phosphate [cytosol] + Urea [cytosol]
   Genes: WP_092957203.1 and WP_092957206.1 and WP_092957209.1 and WP_092957215.1 and WP_092961281.1

Xylan Metabolism
1. Xylanase (endo-acting) (extracellular)
   H2O + Xylan (12 backbone units, 3 glcur side chain) -> Xylan (4 backbone units, 1 glcur side chain) + Xylan (8 backbone units, 2 glcur side chain)  (extracellular space)
   Genes: WP_092962742.1
2. Xylanase (endo-acting) (extracellular)
   H2O + Xylan (8 backbone units, 2 glcur side chain) -> 2 Xylan (4 backbone units, 1 glcur side chain)  (extracellular space)
   Genes: WP_092962742.1